Pathway: Lysine degradation - Methanosarcina horonobensis
KEGG pathway mhor00310
Organism: Methanosarcina horonobensis (Prokaryotes > Archaea > Methanobacteriota > Methanosarcina)
Genes are placed on KEGG's reference pathway by orthology. The organism may not use every step.
Class: Metabolism > Amino acid metabolism

## Reactions
- 5-Oxopentanoate <=> Glutarate. 5-Oxopentanoate + NAD+ + H2O <=> Glutarate + NADH + H+ (R02401, EC 1.2.1.20). Catalysed by succinate-semialdehyde dehydrogenase / glutarate-semialdehyde dehydrogenase: MSHOH_2981.
- Acetoacetyl-CoA => Acetyl-CoA. 2 Acetyl-CoA <=> CoA + Acetoacetyl-CoA (R00238, EC 2.3.1.9). Catalysed by acetyl-CoA C-acetyltransferase: MSHOH_0523.
- L-Lysine <=> (3S)-3,6-Diaminohexanoate (R00461, EC 5.4.3.2). Catalysed by lysine 2,3-aminomutase: MSHOH_0463.
